Organism: Pedobacter cryophilus. Proteins placed by automatic annotation (unreviewed entries).

Member: N-acetylmuramic acid 6-phosphate etherase (EC 4.2.1.126). Genes: murQ (FA046_15850, A0A4V5NWQ3)
  N-acetyl-D-muramate 6-phosphate + H2O = N-acetyl-D-glucosamine 6-phosphate + (R)-lactate [RHEA:26410]

Pathway: N-acetylmuramate degradation (amino-sugar metabolism) in Pedobacter cryophilus.
